MapMan bin: RNA processing > organelle machineries > RNA modification > tRNA thiolation
Species: Ostreococcus lucimarinus
Database: MapMan bin assignment (Mercator4 X4, Ensembl Plants 39)
Identifier: 16.10.4.1
Parent bin: RNA processing > organelle machineries > RNA modification
Child terms with annotated genes: RNA processing > organelle machineries > RNA modification > tRNA thiolation > MnmA pathway (2)

RNA processing > organelle machineries > RNA modification > tRNA thiolation > MnmA pathway (2):
OSTLU_43910, OSTLU_17350
